Organism: Puccinia striiformis f. sp. tritici PST-78. Proteins placed by automatic annotation (unreviewed entries).

Sub-pathway: prephenate from chorismate
Step 1 of 1: chorismate mutase (EC 5.4.99.5). Genes: PSTG_03321 (A0A0L0VWK6)
  chorismate = prephenate [RHEA:13897]

Pathway: prephenate biosynthesis (metabolic intermediate biosynthesis) in Puccinia striiformis f. sp. tritici PST-78.
